# Exopolysaccharide biosynthesis - Sphingomonas sanguinis
KEGG pathway ssag00543
Organism: Sphingomonas sanguinis (Prokaryotes > Bacteria > Alphaproteobacteria > Sphingomonas)
The steps and any description are KEGG's general ones. This genome's genes are matched to them by orthology.
Class: Metabolism > Glycan biosynthesis and metabolism

Extracellular polysaccharides or exopolysaccharides (EPS) are diverse macromolecules synthesized by microorganisms and secreted into the surrounding environment. Major parts of biofilms for bacterial communities are formed by exopolysaccharides, such as colonic acid, alginate, Psl polysaccharide, poly-N-acetyl-glucosamine and vibrio polysaccharide. Other examples of EPSs include amylovoran and stewartan in plant-pathogenic bacteria, as well as industrially used xanthan.

Genes:
  KV697_17765: sugar transferase [K20997]
  KV697_02040: serine acetyltransferase [K00640; EC 2.3.1.30]
  KV697_17435: serine O-acetyltransferase [K00640; EC 2.3.1.30]
  KV697_17660: acyltransferase [K16568]
  KV697_17755: glycosyltransferase [K25903]
  KV697_17760: glucuronosyltransferase [K25904]
